Organism: Oryza sativa Kitaake
Source: MapMan bin assignment (PLAZA 5.0)

Genes assigned to this bin (2):
- OsKitaake10g165816
- OsKitaake10g165835

MapMan bin: Photosynthesis > photophosphorylation > chlororespiration > NADH dehydrogenase-like (NDH) complex > membrane subcomplex M > component NdhF
Identifier: 1.1.8.1.1.6
Parent bin: Photosynthesis > photophosphorylation > chlororespiration > NADH dehydrogenase-like (NDH) complex > membrane subcomplex M
